# Cyanoamino acid metabolism - Crassaminicella indica
KEGG pathway cras00460
Organism: Crassaminicella indica (Prokaryotes > Bacteria > Clostridia > Crassaminicella)
Derived from the reference map by orthology, which does not show that the pathway is active here.
Class: Metabolism > Metabolism of other amino acids

Reactions
* L-Aspartate => L-Asparagine. ATP + L-Aspartate + Ammonia <=> AMP + Diphosphate + L-Asparagine (R00483, EC 6.3.1.1). Catalysed by aspartate--ammonia ligase: asnA (KVH43_08530).
* L-Asparagine => L-Aspartate. L-Asparagine + H2O <=> L-Aspartate + Ammonia (R00485, EC 3.5.1.1). Catalysed by L-asparaginase: KVH43_00295.
* Glycine <=> L-Serine. 5,10-Methylenetetrahydrofolate + Glycine + H2O <=> Tetrahydrofolate + L-Serine (R00945, EC 2.1.2.1). Catalysed by glycine hydroxymethyltransferase: KVH43_11390.
